A KEGG organism pathway
Organism: Methylacidiphilum caldifontis (Prokaryotes > Bacteria > Verrucomicrobiota > Methylacidiphilum)
Genes are placed on KEGG's reference pathway by orthology. The organism may not use every step.

[Interactions and regulation (reference wiring, genes placed by orthology)]
nifS group (nifS, IT6_06435 [iscS], IT6_00805 [iscS], IT6_02490 [iscS], IT6_04145 [iscS]) activates IT6_01120 [TST]/IT6_04135 [TST].
IT6_00595 [moaD]/IT6_04260 [moaD] binds moeB.
IT6_00595 [moaD]/IT6_04260 [moaD] activates IT6_04255 [MOCS2B].
nifS group activates moeB.

[Genes]
IT6_06435: cysteine desulfurase [K04487; EC 2.8.1.7]
IT6_00805: aminotransferase class V-fold PLP-dependent enzyme [K04487; EC 2.8.1.7]
nifS (IT6_01790): cysteine desulfurase NifS [K04487; EC 2.8.1.7]
IT6_02490: aminotransferase class V-fold PLP-dependent enzyme [K04487; EC 2.8.1.7]
IT6_04145: cysteine desulfurase [K04487; EC 2.8.1.7]
IT6_01120: sulfurtransferase [K01011; EC 2.8.1.1, 2.8.1.2]
IT6_04135: sulfurtransferase [K01011; EC 2.8.1.1, 2.8.1.2]
mnmA (IT6_01495): tRNA 2-thiouridine(34) synthase MnmA [K00566; EC 2.8.1.13]
IT6_04255: molybdenum cofactor biosynthesis protein MoaE [K03635; EC 2.8.1.12]
moaA (IT6_04265): GTP 3',8-cyclase MoaA [K03639; EC 4.1.99.22]
IT6_00595: MoaD/ThiS family protein [K03636]
IT6_04260: MoaD/ThiS family protein [K03636]
moeB (IT6_03450): molybdopterin-synthase adenylyltransferase MoeB [K21147; EC 2.7.7.80, 2.7.7.-, 2.8.1.11, 2.8.1.-]
moaC (IT6_06675): cyclic pyranopterin monophosphate synthase MoaC [K03637; EC 4.6.1.17]
mog (IT6_06680): molybdopterin adenylyltransferase [K03831; EC 2.7.7.75]
thiS (IT6_04865): sulfur carrier protein ThiS [K03154]

The pathway described above: Sulfur relay system - Methylacidiphilum caldifontis
KEGG pathway mcao04122
Class: Genetic Information Processing > Folding, sorting and degradation

Ubiquitin and ubiquitin-like proteins (Ubls) are signalling messengers that control many cellular functions, such as cell proliferation, apoptosis, and DNA repair. It is suggested that Ub-protein modification evolved from prokaryotic sulfurtransfer systems. Molybdenum cofactor (Moco) and thiamin are sulfur-containing cofactors whose biosynthesis includes a key sulfur transfer step that uses unique sulfur carrier proteins, MoaD and ThiS. Ubiquitin, MoaD, and ThiS are all structurally related proteins whose C-termini are activated through adenylation by homologous E1-like enzymes. s2T biosynthesis may share similar chemistry with Moco and thiamin synthesis. In Saccharomyces cerevisiae, Urm1 and Uba4 function as part of a ubl protein conjugation system, though they have sequence homology to bacterial sulfur-transfer enzymes and the ability to function in sulfur transfer.
